Organism: Flavobacterium cupreum. Proteins placed by automatic annotation (unreviewed entries).

Sub-pathway: glycine from L-serine
Step 1 of 1: glycine hydroxymethyltransferase (EC 2.1.2.1). Genes: glyA (D0817_05845, A0A434AAM6)
  (6R)-5,10-methylene-5,6,7,8-tetrahydrofolate + glycine + H2O = (6S)-5,6,7,8-tetrahydrofolate + L-serine [RHEA:15481]

Pathway: glycine biosynthesis (amino-acid biosynthesis) in Flavobacterium cupreum.
